Pathway: Tryptophan metabolism - Streptococcus ruminantium
KEGG pathway srq00380
Organism: Streptococcus ruminantium (Prokaryotes > Bacteria > Bacilli > Streptococcus)
Derived from the reference map by orthology, which does not show that the pathway is active here.
Class: Metabolism > Amino acid metabolism

Reactions
(Indol-3-yl)acetamide => Indole-3-acetate. (Indol-3-yl)acetamide + H2O <=> Indole-3-acetate + Ammonia (R03096, EC 3.5.1.4). Catalysed by amidase: SR187_1590.
2-Oxoadipate => Glutaryl-CoA. 2-Oxoadipate + CoA + NAD+ <=> Glutaryl-CoA + CO2 + NADH + H+ (R01933, EC 1.2.1.-). Catalysed by dihydrolipoyl dehydrogenase: SR187_8340.
Acetoacetyl-CoA => Acetyl-CoA. 2 Acetyl-CoA <=> CoA + Acetoacetyl-CoA (R00238, EC 2.3.1.9). Catalysed by acetyl-CoA C-acetyltransferase: SR187_2505.
